Target: Disp3
Organism: Mus musculus (translated from human by orthology)
Evidence: text mining, prediction, high-throughput screens or automatic expansion of pathway diagrams; not curated as such by hand
Identifier: E9QL24

Text-mined or predicted regulation:
- Ctcf (Transcriptional repressor CTCF) regulates transcription of Disp3 [PAZAR, DoRothEA confidence D; PMID 21795385]
- E2f1 (Transcription factor E2F1) regulates transcription of Disp3 [PAZAR, DoRothEA confidence D; PMID 21310950]
- E2f4 (Transcription factor E2F4) regulates transcription of Disp3 [PAZAR, DoRothEA confidence D; PMID 21247883]
- Ets1 (Protein C-ets-1) regulates transcription of Disp3 [PAZAR, DoRothEA confidence D; PMID 20019798]
- Tp53 (Cellular tumor antigen p53) regulates transcription of Disp3 [PAZAR, DoRothEA confidence D; PMID 21394211]
- Transcription factors without a cited paper, each regulates transcription of Disp3: Adnp, Prdm14, Zfp644 [ReMap, DoRothEA confidence D]; Egr1, Esr1, Hnf4a, Runx1, Tfap2c [PAZAR, DoRothEA confidence D]; Tcf4 [ENCODE-proximal]; Znf263 [PAZAR, ReMap, DoRothEA confidence B]